Roseitalea-porphyridii (paromita98/RECONSTRUCTION-OF-GENOME-SCALE-METABOLIC-MODEL): thioredoxin pathway
Organism: Roseitalea porphyridii
3 reactions and 1 gene.

- H+ + NADPH + trdox => NADP + trdrd in the cytosol. NADPH:oxidized-thioredoxin oxidoreductase (EC 1.8.1.9, 1.6.4.5), encoded by NZ_CP036532_1_1045255_1044314. KEGG R02016; MetaNetX MNXR104766.
- NADPH + S-Glutathionyl-L-cysteine => GSH + NADP + L-Cysteine in the cytosol. L-cysteine,glutathione:NADP+ oxidoreductase (disulfide-forming) (EC 1.8.1.9, 1.6.4.5), encoded by NZ_CP036532_1_1045255_1044314. KEGG R00900; MetaNetX MNXR106738.
- 2 H+ + 2 NADPH + Methylselenic acid => 2 H2O + 2 NADP + Methaneselenol in the cytosol. methaneselenol:NADP+ oxidoreductase (EC 1.8.1.9, 1.6.4.5), encoded by NZ_CP036532_1_1045255_1044314.